iTO977_v1.00_raven (YeastsModels): tRNA synthesis
Organism: Saccharomyces cerevisiae S288C
34 reactions.

1. Alanyl-tRNA synthetase, cytoplasmic (ALA1), EC 6.1.1.7
   ATP + L-alanine + tRNA(Ala) => AMP + L-alanyl-tRNA(Ala) + diphosphate  (cytoplasm)

2. Leucyl-tRNA synthetase, cytoplasmic (CDC60), EC 6.1.1.4
   ATP + L-leucine + tRNA(Leu) => AMP + L-leucyl-tRNA(Leu) + diphosphate  (cytoplasm)

3. Asparaginyl-tRNA synthetase, cytoplasmic (DED81), EC 6.1.1.22
   ATP + L-asparagine + transfer RNA => AMP + L-asparaginyl-tRNA(Asn) + diphosphate  (cytoplasm)

4. Aspartyl-tRNA synthetase, cytoplasmic (DPS1), EC 6.1.1.12
   ATP + L-aspartate + tRNA(Asp) => AMP + L-aspartyl-tRNA(Asp) + diphosphate  (cytoplasm)

5. Phenylalanyl-tRNA synthetase beta chain (FRS1), EC 6.1.1.20
   L-phenylalanine [cytoplasm] + tRNA(Phe) [cytoplasm] + ATP [mitochondrion] => AMP [cytoplasm] + L-phenylalanyl-tRNA(Phe) [cytoplasm] + diphosphate [cytoplasm]

6. Phenylalanyl-tRNA synthetase alpha chain (FRS2), EC 6.1.1.20
   ATP + L-phenylalanine + tRNA(Phe) => AMP + L-phenylalanyl-tRNA(Phe) + diphosphate  (cytoplasm)

7. Glutaminyl-tRNA synthetase (GLN4), EC 6.1.1.18
   ATP + L-glutamine + tRNA(Gln) => AMP + L-glutaminyl-tRNA(Gln) + diphosphate  (cytoplasm)

8. Glycyl-tRNA synthetase 1 (GRS1), EC 6.1.1.14
   ATP + glycine + tRNA(Gly) => AMP + diphosphate + glycyl-tRNA(Gly)  (cytoplasm)

9. Histidyl-tRNA synthetase, mitochondrial (HTS1), EC 6.1.1.21
   ATP + L-histidine + tRNA(His) => AMP + L-histidyl-tRNA(His) + diphosphate  (cytoplasm)

10. Isoleucyl-tRNA synthetase, cytoplasmic (ILS1), EC 6.1.1.5
   ATP + L-isoleucine + tRNA(Ile) => AMP + L-isoleucyl-tRNA(Ile) + diphosphate  (cytoplasm)

11. Isoleucyl-tRNA synthetase, mitochondrial (ISM1), EC 6.1.1.5
   L-isoleucine [cytoplasm] + ATP [mitochondrion] + tRNA(Ile) [mitochondrion] => AMP [mitochondrion] + L-isoleucyl-tRNA(Ile) [mitochondrion] + diphosphate [mitochondrion]

12. Lysyl-tRNA synthetase, cytoplasmic (KRS1), EC 6.1.1.6
   ATP + L-lysine + tRNA(Lys) => AMP + L-lysyl-tRNA(Lys) + diphosphate  (cytoplasm)

13. Methionyl-tRNA synthetase, cytoplasmic (MES1), EC 6.1.1.10
   ATP + L-methionine + tRNA(Met) => AMP + L-methionyl-tRNA(Met) + diphosphate  (cytoplasm)

14. Aspartyl-tRNA synthetase, mitochondrial (MSD1), EC 6.1.1.12
   ATP + L-aspartate + tRNA(Asp) => AMP + L-aspartyl-tRNA(Asp) + diphosphate  (mitochondrion)

15. Glutamyl-tRNA synthetase, mitochondrial (MSE1), EC 6.1.1.17
   ATP + glutamate + tRNA(Glu) => AMP + L-glutamyl-tRNA(Glu) + diphosphate  (mitochondrion)

16. Phenylalanyl-tRNA synthetase, mitochondrial (MSF1), EC 6.1.1.20
   L-phenylalanine [cytoplasm] + ATP [mitochondrion] + tRNA(Phe) [mitochondrion] => AMP [mitochondrion] + L-phenylalanyl-tRNA(Phe) [mitochondrion] + diphosphate [mitochondrion]

17. Lysyl-tRNA synthetase, mitochondrial (MSK1), EC 6.1.1.6
   ATP + L-lysine + tRNA(Lys) => AMP + L-lysyl-tRNA(Lys) + diphosphate  (mitochondrion)

18. Methionyl-tRNA synthetase, mitochondrial (MSM1), EC 6.1.1.10
   L-methionine [cytoplasm] + ATP [mitochondrion] + tRNA(Met) [mitochondrion] => diphosphate [cytoplasm] + AMP [mitochondrion] + L-methionyl-tRNA(Met) [mitochondrion]

19. Methionyl-tRNA formyltransferase, mitochondrial (FMT1), EC 2.1.2.9
   10-formyltetrahydrofolate + L-methionyl-tRNA(Met) => N-formylmethionyl-tRNA(fMet) + tetrahydrofolate  (mitochondrion)

20. Arginyl-tRNA synthetase, mitochondrial (MSR1), EC 6.1.1.19
   ATP + L-arginine + tRNA(Arg) => AMP + L-arginyl-tRNA(Arg) + diphosphate  (cytoplasm)

21. Threonyl-tRNA synthetase, mitochondrial (MST1), EC 6.1.1.3
   ATP [mitochondrion] + L-threonine [mitochondrion] + tRNA(Thr) [mitochondrion] => diphosphate [cytoplasm] + AMP [mitochondrion] + L-threonyl-tRNA(Thr) [mitochondrion]

22. Tryptophanyl-tRNA synthetase, mitochondrial (MSW1), EC 6.1.1.2
   ATP + L-tryptophan + tRNA(Trp) => AMP + L-tryptophanyl-tRNA(Trp) + diphosphate  (mitochondrion)

23. Tyrosyl-tRNA synthetase, mitochondrial (MSY1), EC 6.1.1.1
   L-tyrosine [cytoplasm] + ATP [mitochondrion] + tRNA(Tyr) [mitochondrion] => AMP [mitochondrion] + L-tyrosyl-tRNA(Tyr) [mitochondrion] + diphosphate [mitochondrion]

24. Leucyl-tRNA synthetase, mitochondrial (NAM2), EC 6.1.1.4
   L-leucine [cytoplasm] + ATP [mitochondrion] + tRNA(Leu) [mitochondrion] => diphosphate [cytoplasm] + AMP [mitochondrion] + L-leucyl-tRNA(Leu) [mitochondrion]

25. Seryl-tRNA synthetase, cytoplasmic (SES1), EC 6.1.1.11
   ATP + L-serine + tRNA(Ser) => AMP + L-seryl-tRNA(Ser) + diphosphate  (cytoplasm)

26. Threonyl-tRNA synthetase, cytoplasmic (THS1), EC 6.1.1.3
   ATP + L-threonine + tRNA(Thr) => AMP + L-threonyl-tRNA(Thr) + diphosphate  (cytoplasm)

27. Tyrosyl-tRNA synthetase, cytoplasmic (TYS1), EC 6.1.1.1
   ATP + L-tyrosine + tRNA(Tyr) => AMP + L-tyrosyl-tRNA(Tyr) + diphosphate  (cytoplasm)

28. Valyl-tRNA synthetase, mitochondrial (VAS1), EC 6.1.1.9
   ATP + L-valine + tRNA(Val) => AMP + L-valyl-tRNA(Val) + diphosphate  (cytoplasm)

29. Tryptophanyl-tRNA synthetase, cytoplasmic (WRS1), EC 6.1.1.2
   ATP [cytoplasm] + tRNA(Trp) [cytoplasm] + L-tryptophan [mitochondrion] => AMP [cytoplasm] + L-tryptophanyl-tRNA(Trp) [cytoplasm] + diphosphate [cytoplasm]

30. Asparaginyl-tRNA synthetase, mitochondrial (YCR024C), EC 6.1.1.22
   L-asparagine [cytoplasm] + ATP [mitochondrion] + tRNA(Asn) [mitochondrion] => AMP [mitochondrion] + L-asparaginyl-tRNA(Asn) [mitochondrion] + diphosphate [mitochondrion]

31. Probable prolyl-tRNA synthetase, mitochondrial (YER087W), EC 6.1.1.15
   ATP [cytoplasm] + L-proline [mitochondrion] + tRNA(Pro) [mitochondrion] => AMP [cytoplasm] + diphosphate [cytoplasm] + L-prolyl-tRNA(Pro) [mitochondrion]

32. Glutamyl-tRNA synthetase, cytoplasmic (YGL245W), EC 6.1.1.17
   ATP + L-glutamate + tRNA(Glu) => AMP + L-glutamyl-tRNA(Glu) + diphosphate  (cytoplasm)

33. Putative prolyl-tRNA synthetase YHR020W (YHR020W), EC 6.1.1.15
   ATP + L-proline + tRNA(Pro) => AMP + L-prolyl-tRNA(Pro) + diphosphate  (cytoplasm)

34. Cysteinyl-tRNA synthetase (YNL247W), EC 6.1.1.16
   ATP + L-cysteine + tRNA(Cys) => AMP + L-cysteinyl-tRNA(Cys) + diphosphate  (cytoplasm)